Organism: Cryoendolithus antarcticus. Proteins placed by automatic annotation (unreviewed entries).

Other members. Genes: B0A48_12300 (A0A1V8SRL5), B0A48_03296 (A0A1V8TJL8)

Pathway: iron-sulfur cluster biosynthesis (cofactor biosynthesis) in Cryoendolithus antarcticus.
